Phosphatidylglycerol biosynthesis in Bacillus thermotolerans

Class: Phospholipid metabolism. Proteins placed by automatic annotation (unreviewed entries).

Sub-pathway: phosphatidylglycerol from CDP-diacylglycerol
Step 1 of 2: CDP-diacylglycerol--glycerol-3-phosphate 1-phosphatidyltransferase (EC 2.7.8.5). Genes: QY95_00273 (A0A0F5HZT5)
  a CDP-1,2-diacyl-sn-glycerol + sn-glycerol 3-phosphate = a 1,2-diacyl-sn-glycero-3-phospho-(1'-sn-glycero-3'-phosphate) + CMP + H(+) [RHEA:12593]
